L-methionine biosynthesis via de novo pathway in Talaromyces marneffei ATCC 18224

Class: Amino-acid biosynthesis. Proteins placed by automatic annotation (unreviewed entries).

Sub-pathway: L-homoserine from L-aspartate
Step 3 of 3: homoserine dehydrogenase (EC 1.1.1.3). Genes: PMAA_021600 (B6Q4L3)
  L-homoserine + NADP(+) = L-aspartate 4-semialdehyde + NADPH + H(+) [RHEA:15761]

Not placed at a step:
Other members. Genes: PMAA_083570 (B6QFW8)
